Organism: Cucumis sativus L.
Source: MapMan bin assignment (PLAZA 5.0)

Component PEAPOD (1):
CsaV3_2G013410

Component (3):
CsaV3_2G003030, CsaV3_2G032130, CsaV3_3G046400

MapMan bin: RNA biosynthesis > transcriptional regulation > transcriptional repression > PPD-KIX repressor complex
Identifier: 15.5.51.7
Parent bin: RNA biosynthesis > transcriptional regulation > transcriptional repression
Child terms with annotated genes: RNA biosynthesis > transcriptional regulation > transcriptional repression > PPD-KIX repressor complex > component PEAPOD (1); RNA biosynthesis > transcriptional regulation > transcriptional repression > PPD-KIX repressor complex > component KIX (3)
